A KEGG organism pathway
Organism: Molossus molossus (Pallas's mastiff bat) (Eukaryotes > Animals > Mammals > Chiroptera)
Projected from a reference pathway through KEGG orthologs, so not all of it need apply to this organism.

Reaction sequence 1:
(1) Acyl-CoA + Acetyl-CoA => 3-Oxoacyl-CoA. Acyl-CoA + Acetyl-CoA <=> CoA + 3-Oxoacyl-CoA (R00391, EC 2.3.1.16). Catalysed by acetyl-CoA acyltransferase 2: ACAA2 (118619001); acetyl-CoA acyltransferase: 118627708, HADHB (118630869).
(2) 3-Oxoacyl-CoA <=> (3S)-3-Hydroxyacyl-CoA. (3S)-3-Hydroxyacyl-CoA + NAD+ <=> 3-Oxoacyl-CoA + NADH + H+ (R01778, EC 1.1.1.211, 1.1.1.35). Catalysed by 3-hydroxyacyl-CoA dehydrogenase: HADH (118615840); enoyl-CoA hydratase / long-chain 3-hydroxyacyl-CoA dehydrogenase: HADHA (118630828).
(3) (3S)-3-Hydroxyacyl-CoA <=> trans-2,3-Dehydroacyl-CoA. (3S)-3-Hydroxyacyl-CoA <=> trans-2,3-Dehydroacyl-CoA + H2O (R02685, EC 4.2.1.17). Catalysed by enoyl-CoA hydratase: ECHS1 (118632240); enoyl-CoA hydratase / long-chain 3-hydroxyacyl-CoA dehydrogenase: HADHA.
(4) trans-2,3-Dehydroacyl-CoA => Acyl-CoA. Acyl-CoA + NADP+ <=> trans-2,3-Dehydroacyl-CoA + NADPH + H+ (R07162, EC 1.3.1.38). Catalysed by mitochondrial enoyl-[acyl-carrier protein] reductase / trans-2-enoyl-CoA reductase: MECR (118626512).
(5) From the substrate of step 1: Butanoyl-CoA + Acetyl-CoA => 3-Oxohexanoyl-CoA. Acetyl-CoA + Butanoyl-CoA <=> CoA + 3-Oxohexanoyl-CoA (R01177, EC 2.3.1.16). Catalysed by acetyl-CoA acyltransferase 2: ACAA2; acetyl-CoA acyltransferase: 118627708, HADHB.
(6) 3-Oxohexanoyl-CoA <=> (S)-Hydroxyhexanoyl-CoA. (S)-Hydroxyhexanoyl-CoA + NAD+ <=> 3-Oxohexanoyl-CoA + NADH + H+ (R04748, EC 1.1.1.211, 1.1.1.35). Catalysed by 3-hydroxyacyl-CoA dehydrogenase: HADH; enoyl-CoA hydratase / long-chain 3-hydroxyacyl-CoA dehydrogenase: HADHA.
(7) (S)-Hydroxyhexanoyl-CoA <=> trans-Hex-2-enoyl-CoA. (S)-Hydroxyhexanoyl-CoA <=> trans-Hex-2-enoyl-CoA + H2O (R04749, EC 4.2.1.17). Catalysed by enoyl-CoA hydratase: ECHS1; enoyl-CoA hydratase / long-chain 3-hydroxyacyl-CoA dehydrogenase: HADHA.
(8) trans-Hex-2-enoyl-CoA => Hexanoyl-CoA. trans-Hex-2-enoyl-CoA + NADPH + H+ <=> Hexanoyl-CoA + NADP+ (R06985, EC 1.3.1.38). Catalysed by mitochondrial enoyl-[acyl-carrier protein] reductase / trans-2-enoyl-CoA reductase: MECR.
(9) Hexanoyl-CoA + Acetyl-CoA => 3-Oxooctanoyl-CoA. Hexanoyl-CoA + Acetyl-CoA <=> CoA + 3-Oxooctanoyl-CoA (R04747, EC 2.3.1.16). Catalysed by acetyl-CoA acyltransferase 2: ACAA2; acetyl-CoA acyltransferase: 118627708, HADHB.
(10) 3-Oxooctanoyl-CoA <=> (S)-3-Hydroxyoctanoyl-CoA. (S)-3-Hydroxyoctanoyl-CoA + NAD+ <=> 3-Oxooctanoyl-CoA + NADH + H+ (R04745, EC 1.1.1.211, 1.1.1.35). Catalysed by 3-hydroxyacyl-CoA dehydrogenase: HADH; enoyl-CoA hydratase / long-chain 3-hydroxyacyl-CoA dehydrogenase: HADHA.
(11) (S)-3-Hydroxyoctanoyl-CoA <=> trans-Oct-2-enoyl-CoA. (S)-3-Hydroxyoctanoyl-CoA <=> trans-Oct-2-enoyl-CoA + H2O (R04746, EC 4.2.1.17). Catalysed by enoyl-CoA hydratase: ECHS1; enoyl-CoA hydratase / long-chain 3-hydroxyacyl-CoA dehydrogenase: HADHA.
(12) trans-Oct-2-enoyl-CoA => Octanoyl-CoA. Octanoyl-CoA + NADP+ <=> trans-Oct-2-enoyl-CoA + NADPH + H+ (R03776, EC 1.3.1.38). Catalysed by mitochondrial enoyl-[acyl-carrier protein] reductase / trans-2-enoyl-CoA reductase: MECR.
(13) Octanoyl-CoA + Acetyl-CoA => 3-Oxodecanoyl-CoA. Octanoyl-CoA + Acetyl-CoA <=> CoA + 3-Oxodecanoyl-CoA (R03778, EC 2.3.1.16). Catalysed by acetyl-CoA acyltransferase 2: ACAA2; acetyl-CoA acyltransferase: 118627708, HADHB.
(14) 3-Oxodecanoyl-CoA <=> (S)-Hydroxydecanoyl-CoA. (S)-Hydroxydecanoyl-CoA + NAD+ <=> 3-Oxodecanoyl-CoA + NADH + H+ (R04743, EC 1.1.1.211, 1.1.1.35). Catalysed by 3-hydroxyacyl-CoA dehydrogenase: HADH; enoyl-CoA hydratase / long-chain 3-hydroxyacyl-CoA dehydrogenase: HADHA.
(15) (S)-Hydroxydecanoyl-CoA <=> trans-Dec-2-enoyl-CoA. (S)-Hydroxydecanoyl-CoA <=> trans-Dec-2-enoyl-CoA + H2O (R04744, EC 4.2.1.17). Catalysed by enoyl-CoA hydratase: ECHS1; enoyl-CoA hydratase / long-chain 3-hydroxyacyl-CoA dehydrogenase: HADHA.
(16) trans-Dec-2-enoyl-CoA => Decanoyl-CoA. Decanoyl-CoA + NADP+ <=> trans-Dec-2-enoyl-CoA + NADPH + H+ (R04753, EC 1.3.1.38). Catalysed by mitochondrial enoyl-[acyl-carrier protein] reductase / trans-2-enoyl-CoA reductase: MECR.
(17) Decanoyl-CoA + Acetyl-CoA => 3-Oxododecanoyl-CoA. Decanoyl-CoA + Acetyl-CoA <=> CoA + 3-Oxododecanoyl-CoA (R04742, EC 2.3.1.16). Catalysed by acetyl-CoA acyltransferase 2: ACAA2; acetyl-CoA acyltransferase: 118627708, HADHB.
(18) 3-Oxododecanoyl-CoA <=> (S)-3-Hydroxydodecanoyl-CoA. (S)-3-Hydroxydodecanoyl-CoA + NAD+ <=> 3-Oxododecanoyl-CoA + NADH + H+ (R04741, EC 1.1.1.211, 1.1.1.35). Catalysed by 3-hydroxyacyl-CoA dehydrogenase: HADH; enoyl-CoA hydratase / long-chain 3-hydroxyacyl-CoA dehydrogenase: HADHA.
(19) (S)-3-Hydroxydodecanoyl-CoA <=> 2-trans-Dodecenoyl-CoA. (S)-3-Hydroxydodecanoyl-CoA <=> 2-trans-Dodecenoyl-CoA + H2O (R04170, EC 4.2.1.17). Catalysed by enoyl-CoA hydratase: ECHS1; enoyl-CoA hydratase / long-chain 3-hydroxyacyl-CoA dehydrogenase: HADHA.
(20) 2-trans-Dodecenoyl-CoA => Lauroyl-CoA. Lauroyl-CoA + NADP+ <=> 2-trans-Dodecenoyl-CoA + NADPH + H+ (R03856, EC 1.3.1.38). Catalysed by mitochondrial enoyl-[acyl-carrier protein] reductase / trans-2-enoyl-CoA reductase: MECR.
(21) Lauroyl-CoA + Acetyl-CoA => 3-Oxotetradecanoyl-CoA. Lauroyl-CoA + Acetyl-CoA <=> CoA + 3-Oxotetradecanoyl-CoA (R03858, EC 2.3.1.16). Catalysed by acetyl-CoA acyltransferase 2: ACAA2; acetyl-CoA acyltransferase: 118627708, HADHB.
(22) 3-Oxotetradecanoyl-CoA <=> (S)-3-Hydroxytetradecanoyl-CoA. (S)-3-Hydroxytetradecanoyl-CoA + NAD+ <=> 3-Oxotetradecanoyl-CoA + NADH (R04739, EC 1.1.1.211, 1.1.1.35). Catalysed by 3-hydroxyacyl-CoA dehydrogenase: HADH; enoyl-CoA hydratase / long-chain 3-hydroxyacyl-CoA dehydrogenase: HADHA.
(23) (S)-3-Hydroxytetradecanoyl-CoA <=> trans-Tetradec-2-enoyl-CoA. (S)-3-Hydroxytetradecanoyl-CoA <=> trans-Tetradec-2-enoyl-CoA + H2O (R04740, EC 4.2.1.17). Catalysed by enoyl-CoA hydratase: ECHS1; enoyl-CoA hydratase / long-chain 3-hydroxyacyl-CoA dehydrogenase: HADHA.
(24) trans-Tetradec-2-enoyl-CoA => Tetradecanoyl-CoA. Tetradecanoyl-CoA + NADP+ <=> trans-Tetradec-2-enoyl-CoA + NADPH + H+ (R03989, EC 1.3.1.38). Catalysed by mitochondrial enoyl-[acyl-carrier protein] reductase / trans-2-enoyl-CoA reductase: MECR.
(25) Tetradecanoyl-CoA + Acetyl-CoA => 3-Oxopalmitoyl-CoA. Tetradecanoyl-CoA + Acetyl-CoA <=> CoA + 3-Oxopalmitoyl-CoA (R03991, EC 2.3.1.16). Catalysed by acetyl-CoA acyltransferase 2: ACAA2; acetyl-CoA acyltransferase: 118627708, HADHB.
(26) 3-Oxopalmitoyl-CoA <=> (S)-3-Hydroxyhexadecanoyl-CoA. (S)-3-Hydroxyhexadecanoyl-CoA + NAD+ <=> 3-Oxopalmitoyl-CoA + NADH + H+ (R04737, EC 1.1.1.211, 1.1.1.35). Catalysed by 3-hydroxyacyl-CoA dehydrogenase: HADH; enoyl-CoA hydratase / long-chain 3-hydroxyacyl-CoA dehydrogenase: HADHA.
(27) (S)-3-Hydroxyhexadecanoyl-CoA <=> trans-Hexadec-2-enoyl-CoA. (S)-3-Hydroxyhexadecanoyl-CoA <=> trans-Hexadec-2-enoyl-CoA + H2O (R04738, EC 4.2.1.17). Catalysed by enoyl-CoA hydratase: ECHS1; enoyl-CoA hydratase / long-chain 3-hydroxyacyl-CoA dehydrogenase: HADHA.
(28) trans-Hexadec-2-enoyl-CoA => Palmitoyl-CoA. Palmitoyl-CoA + NADP+ <=> trans-Hexadec-2-enoyl-CoA + NADPH + H+ (R01278, EC 1.3.1.38). Catalysed by mitochondrial enoyl-[acyl-carrier protein] reductase / trans-2-enoyl-CoA reductase: MECR.

Further reactions:
  Palmitoyl-CoA => Hexadecanoic acid. Palmitoyl-CoA + H2O <=> CoA + Hexadecanoic acid (R01274, EC 3.1.2.2, 3.1.2.22). Catalysed by acyl-coenzyme A thioesterase 1/2/4: 118619288, 118642303, ACOT4 (118638024); palmitoyl-protein thioesterase: PPT1 (118627123), PPT2 (118620997); acyl-coenzyme A thioesterase 7: ACOT7 (118626629).
  Malonyl-CoA + Very-long-chain acyl-CoA => Very-long-chain 3-oxoacyl-CoA. Very-long-chain acyl-CoA + Malonyl-CoA <=> Very-long-chain 3-oxoacyl-CoA + CO2 + CoA (R10825, EC 2.3.1.199). Catalysed by elongation of very long chain fatty acids protein 6: ELOVL6 (118639755); elongation of very long chain fatty acids protein 2: ELOVL2 (118626259); elongation of very long chain fatty acids protein 5: ELOVL5 (118621131); elongation of very long chain fatty acids protein 1: ELOVL1 (118626606); elongation of very long chain fatty acids protein 3: ELOVL3 (118632504); elongation of very long chain fatty acids protein 4: ELOVL4 (118621972); elongation of very long chain fatty acids protein 7: ELOVL7 (118641973).
  Very-long-chain 3-oxoacyl-CoA => Very-long-chain (3R)-3-hydroxyacyl-CoA. Very-long-chain (3R)-3-hydroxyacyl-CoA + NADP+ <=> Very-long-chain 3-oxoacyl-CoA + NADPH + H+ (R10826, EC 1.1.1.330). Catalysed by 17beta-estradiol 17-dehydrogenase / very-long-chain 3-oxoacyl-CoA reductase: HSD17B12 (118627767).
  Very-long-chain (3R)-3-hydroxyacyl-CoA => Very-long-chain trans-2,3-dehydroacyl-CoA. Very-long-chain (3R)-3-hydroxyacyl-CoA <=> Very-long-chain trans-2,3-dehydroacyl-CoA + H2O (R10827, EC 4.2.1.134). Catalysed by very-long-chain (3R)-3-hydroxyacyl-CoA dehydratase: HACD2 (118617375), HACD4 (118629574), HACD3 (118643233), HACD1 (118637851).
  Very-long-chain trans-2,3-dehydroacyl-CoA => Long-chain acyl-CoA. Very-long-chain acyl-CoA + NADP+ <=> Very-long-chain trans-2,3-dehydroacyl-CoA + NADPH + H+ (R10828, EC 1.3.1.93). Catalysed by very-long-chain enoyl-CoA reductase: TECR (118615910).
  Long-chain acyl-CoA => Long-chain fatty acid. Long-chain acyl-CoA + H2O <=> Long-chain fatty acid + CoA (R09450, EC 3.1.2.2). Catalysed by acyl-coenzyme A thioesterase 1/2/4: 118619288, 118642303, ACOT4; acyl-coenzyme A thioesterase THEM4: THEM4 (118637684); acyl-coenzyme A thioesterase 7: ACOT7; acyl-coenzyme A thioesterase THEM5: THEM5 (118637774).

This pathway is Fatty acid elongation - Molossus molossus (Pallas's mastiff bat).
KEGG pathway mmf00062
Class: Metabolism > Lipid metabolism

Modules complete in this genome:
  Fatty acid elongation in endoplasmic reticulum (M00415)
  Fatty acid elongation in mitochondria (M00085)
